Organism: Callithrix jacchus

Receptors in cell-cell communication lists:
- CXCR1: listed by ConnectomeDB2025; inferred from the human pair; PMID 9692902
- CXCR2: listed by ConnectomeDB2025; inferred from the human pair; PMID 8702798
- DARC: listed by ConnectomeDB2025; inferred from the human pair; PMID 13679391, 15358176

Ligand: ENSCJAG00000065215